Organism: Henriciella mobilis. Proteins placed by automatic annotation (unreviewed entries).

Sub-pathway: L-isoleucine from 2-oxobutanoate
Step 1 of 4: acetolactate synthase (EC 2.2.1.6). Genes: D1223_01440 (A0A399RQL9), D1223_01430 (A0A399RRQ4)
  2 pyruvate + H(+) = (2S)-2-acetolactate + CO2 [RHEA:25249]
Step 2 of 4: ketol-acid reductoisomerase (NADP(+)) (EC 1.1.1.86); ketol-acid reductoisomerase [NAD(P)(+)] (EC 1.1.1.383). Genes: ilvC (D1223_01445, A0A399RST0)
  (2R)-2,3-dihydroxy-3-methylbutanoate + NADP(+) = (2S)-2-acetolactate + NADPH + H(+) [RHEA:22068]
  (2R,3R)-2,3-dihydroxy-3-methylpentanoate + NADP(+) = (S)-2-ethyl-2-hydroxy-3-oxobutanoate + NADPH + H(+) [RHEA:13493]
Step 3 of 4: dihydroxy-acid dehydratase (EC 4.2.1.9). Genes: ilvD (D1223_12805, A0A399RCG0)
  (2R)-2,3-dihydroxy-3-methylbutanoate = 3-methyl-2-oxobutanoate + H2O [RHEA:24809]
  (2R,3R)-2,3-dihydroxy-3-methylpentanoate = (S)-3-methyl-2-oxopentanoate + H2O [RHEA:27694]
Step 4 of 4: branched-chain-amino-acid transaminase (EC 2.6.1.42). Genes: ilvE (D1223_17175, A0A399R874)
  L-isoleucine + 2-oxoglutarate = (S)-3-methyl-2-oxopentanoate + L-glutamate [RHEA:24801]
  L-valine + 2-oxoglutarate = 3-methyl-2-oxobutanoate + L-glutamate [RHEA:24813]
  L-leucine + 2-oxoglutarate = 4-methyl-2-oxopentanoate + L-glutamate [RHEA:18321]

Pathway: L-isoleucine biosynthesis (amino-acid biosynthesis) in Henriciella mobilis.
